Carbohydrate metabolism > starch metabolism > biosynthesis > plastidial phosphoglucose isomerase
Brachypodium distachyon, MapMan bin assignment (PLAZA 5.0)

Identifier: 3.2.2.1
Parent bin: Carbohydrate metabolism > starch metabolism > biosynthesis

Genes assigned to this bin (1):
- LOC100828035 (glucose-6-phosphate isomerase 1, chloroplastic)
